Organism: Albimonas donghaensis. Proteins placed by automatic annotation (unreviewed entries).

Sub-pathway: phenylpyruvate from prephenate
Step 1 of 1: prephenate dehydratase (EC 4.2.1.51). Genes: SAMN05444336_104251 (A0A1H3APW2)
  prephenate + H(+) = 3-phenylpyruvate + CO2 + H2O [RHEA:21648]

Pathway: L-phenylalanine biosynthesis (amino-acid biosynthesis) in Albimonas donghaensis.
